UMP biosynthesis via salvage pathway in Ruminococcus champanellensis 18P13 = JCM 17042

Class: Pyrimidine metabolism. Proteins placed by automatic annotation (unreviewed entries).

Sub-pathway: UMP from uracil
Step 1 of 1: uracil phosphoribosyltransferase (EC 2.4.2.9). Genes: upp (RUM_08000, D4LBJ4)
  UMP + diphosphate = 5-phospho-alpha-D-ribose 1-diphosphate + uracil [RHEA:13017]
